Lipid metabolism > glycerolipid biosynthesis > phosphatidate > plastidial phosphatidate biosynthesis
Miscanthus sinensis, MapMan bin assignment (PLAZA 5.0)

Identifier: 5.2.1.1
Parent bin: Lipid metabolism > glycerolipid biosynthesis > phosphatidate
Child terms with annotated genes: Lipid metabolism > glycerolipid biosynthesis > phosphatidate > plastidial phosphatidate biosynthesis > dihydroxyacetone phosphate reductase (SFD1) (2); Lipid metabolism > glycerolipid biosynthesis > phosphatidate > plastidial phosphatidate biosynthesis > glycerol-3-phosphate acyltransferase (ATS1) (2); Lipid metabolism > glycerolipid biosynthesis > phosphatidate > plastidial phosphatidate biosynthesis > lysophosphatidate acyltransferase (ATS2) (2)

Lipid metabolism > glycerolipid biosynthesis > phosphatidate > plastidial phosphatidate biosynthesis > dihydroxyacetone phosphate reductase (SFD1) (2):
Misin04G087600 MisinT477500

Lipid metabolism > glycerolipid biosynthesis > phosphatidate > plastidial phosphatidate biosynthesis > glycerol-3-phosphate acyltransferase (ATS1) (2):
- Misin01G260000
- Misin02G259500

Lipid metabolism > glycerolipid biosynthesis > phosphatidate > plastidial phosphatidate biosynthesis > lysophosphatidate acyltransferase (ATS2) (2):
Misin02G183000, Misin01G193500
